Aromatic Compounds Degradation, B Ketoadipate pathway in Nocardia amikacinitolerans NBRC 108937
Subsystem of EMBL GEMs Nocardia amikacinitolerans NBRC 108937, a genome-scale metabolic model of Nocardia amikacinitolerans NBRC 108937. It holds 15 reactions and 9 genes.
The model file names no subsystems; reactions are grouped by the subsystem or pathway that their identifiers have in BiGG, VMH, KEGG or MetaCyc, so a group may be only a fragment of its pathway.

reaction | equation | compartment | EC | gene rule | PMID
4CMCOAS: 4-Coumarate:Coa Ligase (AMP-Forming) | ATP + CoA + Trans 4 Hydroxycinnamate -> AMP + Diphosphate + P coumaroyl CoA C30H38N7O18P3S1 | cytosol | 6.2.1.12 | WP_067788973.1 | -
COCOAHA: Enoyl CoA hydratasealdolase | H2O + P coumaroyl CoA C30H38N7O18P3S1 -> Acetyl-CoA + 4-Hydroxybenzaldehyde | cytosol | - | WP_067783033.1 | -
4HBHYOX: 4 hydroxybenzoate NADPHoxygen oxidoreductase  3 hydroxylating | 4-Hydroxybenzoate + H+ + NADPH + O2 -> H2O + NADP+ + 3,4-Dihydroxybenzoate | cytosol | 1.14.13.33 | WP_067782984.1 | -
PCADYOX: Protocatechuate 3 4 dioxygenase | O2 + 3,4-Dihydroxybenzoate -> 2 H+ + Cis,cis-Butadiene-1,2,4-tricarboxylate | cytosol | 1.13.11.3 | WP_067782993.1 and WP_067782997.1 | -
MUCCY_kt: MUCCY kt | H+ + Cis,cis-Butadiene-1,2,4-tricarboxylate -> 4-Carboxymuconolactone | cytosol | 5.5.1.2 | - | -
4CMLCL_kt: 4CMLCL kt | H+ + 4-Carboxymuconolactone -> CO2 + 5-Oxo-4,5-dihydrofuran-2-acetate | cytosol | 4.1.1.44 | WP_067783003.1 | -
OXOAEL: 3-oxoadipate enol-lactone hydrolase | H2O + 5-Oxo-4,5-dihydrofuran-2-acetate -> H+ + 3-Oxoadipate | cytosol | 3.1.1.24 | WP_067777918.1 or WP_067783536.1 | -
3OADPCOAT: 3-oxoadipate CoA-transferase | Succinyl-CoA + 3-Oxoadipate -> 3-Oxoadipyl-CoA + Succinate | cytosol | 2.8.3.6 | - | -
CAFFCOA: Feruloyl coenzyme A synthetase  AMP forming | ATP + CoA + 3,4-Dihydroxy-trans-cinnamate -> AMP + Diphosphate + Caffeoyl-CoA | cytosol | 6.2.1.12 | WP_067788973.1 | -
CACOAHA: Enoyl CoA hydratasealdolase | H2O + Caffeoyl-CoA -> Acetyl-CoA + 3,4-dihydroxybenzaldehyde | cytosol | - | WP_067783033.1 | -
VNDH_3: VNDH 3 | H2O + NAD+ + 3,4-dihydroxybenzaldehyde -> 2 H+ + NADH + 3,4-Dihydroxybenzoate | cytosol | - | WP_067783027.1 | -
FERULCOAS: Feruloyl coenzyme A synthetase  AMP forming | ATP + CoA + Ferulate -> AMP + Diphosphate + Feruloyl-CoA | cytosol | 6.2.1.34 | WP_067788973.1 | -
FCOAHA: Enoyl coa hydratasealdolase | H2O + Feruloyl-CoA -> Acetyl-CoA + Vanillin | cytosol | 4.1.2.41 | WP_067783033.1 | -
VNDH: VanillinNAD oxidoreductase | H2O + NAD+ + Vanillin -> 2 H+ + NADH + Vanillate | cytosol | 1.2.1.67 | WP_067783027.1 | -
VNTDM: Vanillateoxygen oxidoreductase  demethylating | H+ + NADH + O2 + Vanillate -> Formaldehyde + H2O + NAD+ + 3,4-Dihydroxybenzoate | cytosol | 1.14.13.82 | - | -